sakuranetin biosynthesis

Organism: Oryza meridionalis
Source: OmeridionalisCyc enzyme list, placed on PMN pathways by enzyme name (computationally predicted pathway/genome database)

Reactions in order:
1. S-adenosyl-L-methionine + (2S)-naringenin => (2S)-sakuranetin + S-adenosyl-L-homocysteine + H+ (EC 2.1.1.232; RXN-7773)
   enzyme: naringenin 7-O-methyltransferase, encoded by OMERI11G13750, OMERI01G16560

Genes (2): OMERI11G13750, OMERI01G16560

Identifier: PWY-5116
Pathway class: Flavanone Biosynthesis; Flavonoid Phytoalexin Biosynthesis
Linked pathways: (2S)-naringenin -> flavonoid biosynthesis
Expected taxonomic range: Magnoliopsida
Expected taxonomic range: Magnoliopsida
References: PMID 15388982, 12596847, 10803956, 10975503, 9013895, 15907692, 12943774, 8987602, 8651913, 10814825, 12576658

Summary (from the reference record of this pathway):
General background: Sakuranetin (5,4'-dihydroxy-7-methoxyflavanone), an flavonoid phytoalexin belongs to a biosynthetic diverse group of compounds involved in the self-defense system of rice against fungal attacks. Besides the phenylpropanoid derivative sakuranetin the other phytoalexins of importance in rice are diterpenes (diterpene phytoalexins precursors biosynthesis) such as momilactone A, oryzalexin A and phytocassane A [PMID 15388982]. The antifungal activity of sakuranetin against Magnaporthe grisea (anamorph, Pyricularia oryzae) the agent of blast, a fungal rice disease causing yield losses up to 50% worldwide was significantly higher than its direct precursor naringenin. Sakuranetin is a highly inducible compound being formed after UV-irradiation [PMID 12596847], methionine application and wounding [PMID 10803956], jasmonic acid, CuCl2 and the phytotoxin coronatine [PMID 10975503], treatment with (-)-enantiomers of jasmonate-amino acid-conjugates, e.g. (-)-jasmonoyl-L-phenylalanine [PMID 9013895] and after fungal infection [PMID 12596847] [PMID 15907692]. However, sakuranetin is not restricted to rice and has also been found in other plants executing a similar function as a phytoalexin [PMID 12943774]. About the pathway: Sakuranetin is catalyzed by the naringenin 7-O-methyltransferase from naringenin using S-adenosyl-L-methionine as methyl group donor. The 7-O-methylation has been discussed as the fungi-toxic principle since naringenin itself does not exhibit mentionable anti-fungal activities. It has been demonstrated that introducing a methyl group to the 7-O-position of the flavonoid A-ring of potential phytoalexins such as apigeninidin considerably increased the fungicidal activity [PMID 8987602]. The naringenin 7-O-methyltransferase (NOMT) catalyzing the formation of sakuranetin has been purified from Oryza sativa and characterized with regard to physical properties and kinetic parameters [PMID 8651913] [PMID 10814825]. Besides naringenin other flavanones such as luteolin and apigenin (see luteolin biosynthesis) were accepted as substrates with comparable turnover rates but isoflavanones, dihydroflavonols and phenylpropanoid acids, e.g. caffeic acid were not [PMID 10814825]. The degradation of sakuranetin has been far less investigated. The metabolism of sakuranetin by the filamentous fungi Cunninghamella elegans yielded both naringenin and its 4'-sulfate derivative indicating that the fungus is able to demethylate at the 7-O-position of the flavanone A ring followed by sulfation of the 4'-position in ring B [PMID 12576658].
